A KEGG organism pathway
Organism: Moritella marina (Prokaryotes > Bacteria > other Gammaproteobacteria > Moritella)
Genes are placed on KEGG's reference pathway by orthology. The organism may not use every step.
Only part of this genome's gene assignments is listed here.

Reactions
UDP-glucose <=> UDP-glucuronate. UDP-glucose + H2O + 2 NAD+ <=> UDP-glucuronate + 2 NADH + 2 H+ (R00286, EC 1.1.1.22). Catalysed by UDPglucose 6-dehydrogenase: FR932_21205, FR932_21330.
D-Glucose 1-phosphate => UDP-glucose. UTP + D-Glucose 1-phosphate <=> Diphosphate + UDP-glucose (R00289, EC 2.7.7.9). Catalysed by UTP--glucose-1-phosphate uridylyltransferase: galU (FR932_21220), galU (FR932_21340).
D-Ribulose 5-phosphate <=> D-Xylulose 5-phosphate (R01529, EC 5.1.3.1). Catalysed by ribulose-phosphate 3-epimerase: FR932_19495.

The pathway described above: Pentose and glucuronate interconversions - Moritella marina
KEGG pathway mmaa00040
Class: Metabolism > Carbohydrate metabolism
